Organism: Hordeum vulgare subsp. vulgare
Source: BarleyCyc enzyme list, placed on PMN pathways by enzyme name (computationally predicted pathway/genome database)

Reactions in order:
1. UDP-α-D-xylose + a (1→4)-β-D-xylan => UDP + a (1→4)-β-D-xylan (EC 2.4.2.24)
   enzyme: alpha-xylosyltransferase, encoded by HORVU.MOREX.r3.2HG0115540, HORVU.MOREX.r3.3HG0279730, HORVU.MOREX.r3.2HG0136550, HORVU.MOREX.r3.2HG0136570, HORVU.MOREX.r3.2HG0136610, HORVU.MOREX.r3.2HG0136670, HORVU.MOREX.r3.2HG0136680, HORVU.MOREX.r3.5HG0526760, HORVU.MOREX.r3.1HG0013800, HORVU.MOREX.r3.7HG0750850, HORVU.MOREX.r3.7HG0711350, HORVU.MOREX.r3.1HG0024140, HORVU.MOREX.r3.1HG0053630, HORVU.MOREX.r3.7HG0698110, HORVU.MOREX.r3.1HG0086590, HORVU.MOREX.r3.5HG0444030, HORVU.MOREX.r3.2HG0204350, HORVU.MOREX.r3.2HG0100680, HORVU.MOREX.r3.7HG0638850, HORVU.MOREX.r3.3HG0242770, HORVU.MOREX.r3.2HG0107820, HORVU.MOREX.r3.2HG0107830, HORVU.MOREX.r3.4HG0385330, HORVU.MOREX.r3.7HG0730870
2. UDP-α-D-glucuronate + a (1→4)-β-D-xylan => a glucuronoxylan + UDP (EC 2.4.1)
   no enzyme is linked to this step in the database
3. UDP-β-L-arabinopyranose + a (1→4)-β-D-xylan => an arabinoxylan + UDP (EC 2.4.2)
   no enzyme is linked to this step in the database
   follows step 1

Genes (24): HORVU.MOREX.r3.2HG0115540, HORVU.MOREX.r3.3HG0279730, HORVU.MOREX.r3.2HG0136550, HORVU.MOREX.r3.2HG0136570, HORVU.MOREX.r3.2HG0136610, HORVU.MOREX.r3.2HG0136670, HORVU.MOREX.r3.2HG0136680, HORVU.MOREX.r3.5HG0526760, HORVU.MOREX.r3.1HG0013800, HORVU.MOREX.r3.7HG0750850, HORVU.MOREX.r3.7HG0711350, HORVU.MOREX.r3.1HG0024140, HORVU.MOREX.r3.1HG0053630, HORVU.MOREX.r3.7HG0698110, HORVU.MOREX.r3.1HG0086590, HORVU.MOREX.r3.5HG0444030, HORVU.MOREX.r3.2HG0204350, HORVU.MOREX.r3.2HG0100680, HORVU.MOREX.r3.7HG0638850, HORVU.MOREX.r3.3HG0242770, HORVU.MOREX.r3.2HG0107820, HORVU.MOREX.r3.2HG0107830, HORVU.MOREX.r3.4HG0385330, HORVU.MOREX.r3.7HG0730870

The pathway described above is: xylan biosynthesis

Identifier: PWY-5800
Pathway class: Secondary Cell Wall
Linked pathways: UDP-α-D-xylose -> UDP-α-D-xylose biosynthesis
Evidence in the reference record: experimental
References: PMID 17944810

Summary (from the reference record of this pathway):
Xylans are a major group of hemicellulose present in the plant cell wall especially in the secondary cell wall and considered to be the second most abundant biopolymer in the plant kingdom. They consist of an β-(1- 4) linked D-xylosyl back bone partially substituted on C2 or C3 position with α- linked L-arabinose or acetyl esters or 4-O-methyl D-glucuronate or D-glucuronate. The ratio and type of substitution vary from plant to plant and even between cell types with in the same plant. While the primary cell walls of dicot plants have α-D-glucuronate (GlcA) and/or 4-O-methyl-α-D-glucuronate (4-O-Me-GlcA) residues as at O-2 of one out of every 6 to 12 xylosyl residue, the xylans in primary walls of grasses have abundant α-L-arabinofuranosyl side chains attached through (1-3) and (1-2) linkages and have only a small amount of glucuronosyl side chains[PMID 11469588].
